Vitamin B6 metabolism - Sphingomonas lutea
KEGG pathway slut00750
Organism: Sphingomonas lutea (Prokaryotes > Bacteria > Alphaproteobacteria > Sphingomonas)
Genes are placed on KEGG's reference pathway by orthology. The organism may not use every step.
Only part of this genome's gene assignments is listed here.
Class: Metabolism > Metabolism of cofactors and vitamins

Reactions:
  2-Oxo-3-hydroxy-4-phosphobutanoate <=> O-Phospho-4-hydroxy-L-threonine. O-Phospho-4-hydroxy-L-threonine + 2-Oxoglutarate <=> 2-Oxo-3-hydroxy-4-phosphobutanoate + L-Glutamate (R05085, EC 2.6.1.52). Catalysed by phosphoserine aminotransferase: H9L13_12255.
  3-Amino-2-oxopropyl phosphate => Pyridoxine phosphate. 3-Amino-2-oxopropyl phosphate + 1-Deoxy-D-xylulose 5-phosphate <=> Pyridoxine phosphate + Orthophosphate + 2 H2O (R05838, EC 2.6.99.2). Catalysed by pyridoxine 5-phosphate synthase: H9L13_02690.
  Pyridoxine phosphate => Pyridoxal phosphate. Pyridoxine phosphate + Oxygen <=> Hydrogen peroxide + Pyridoxal phosphate (R00278, EC 1.4.3.5). Catalysed by pyridoxamine 5'-phosphate oxidase: pdxH (H9L13_12315).
  O-Phospho-4-hydroxy-L-threonine => 4-Hydroxy-L-threonine. O-Phospho-4-hydroxy-L-threonine + H2O <=> 4-Hydroxy-L-threonine + Orthophosphate (R05086, EC 4.2.3.1). Catalysed by threonine synthase: H9L13_11215.
  Pyridoxine <=> Pyridoxal. Pyridoxine + Oxygen <=> Pyridoxal + Hydrogen peroxide (R01711, EC 1.4.3.5). Catalysed by pyridoxamine 5'-phosphate oxidase: pdxH.
  Pyridoxamine phosphate => Pyridoxal phosphate. Pyridoxamine phosphate + H2O + Oxygen <=> Pyridoxal phosphate + Ammonia + Hydrogen peroxide (R00277, EC 1.4.3.5). Catalysed by pyridoxamine 5'-phosphate oxidase: pdxH.
  Pyridoxamine <=> Pyridoxal. Pyridoxamine + H2O + Oxygen <=> Pyridoxal + Ammonia + Hydrogen peroxide (R01710, EC 1.4.3.5). Catalysed by pyridoxamine 5'-phosphate oxidase: pdxH.
